Organism: Ostreococcus lucimarinus
Source: OlucimarinusCyc enzyme list, placed on PMN pathways by enzyme name (computationally predicted pathway/genome database)

Reactions in order:
1. L-serine <=> D-serine (EC 5.1.1.10, 5.1.1.18)
   no enzyme is linked to this step in the database
2. D-serine => 2-aminoprop-2-enoate + H2O
   no enzyme is linked to this step in the database
3. 2-aminoprop-2-enoate => 2-iminopropanoate (spontaneous)
4. 2-iminopropanoate + H2O => pyruvate + ammonium (EC 3.5.99.10; spontaneous)
   enzyme: 2-iminopropanoate deaminase, encoded by E_GWEUK.9.549.1, GWEUK.7.442.1

Genes (2): E_GWEUK.9.549.1, GWEUK.7.442.1

This is the pathway D-serine metabolism

Identifier: PWY-6196
Synonyms: serine racemization; D serine biosynthesis
Pathway class: D-Amino Acid Degradation; Other Amino Acid Biosynthesis
Sub-pathways: D-serine degradation
Linked pathways: L-serine -> L-serine biosynthesis I
Evidence in the reference record: experimental
References: PMID 19249065

Summary (from the reference record of this pathway):
D-Amino acids are synthesized by amino acid racemases that catalyze the racemization of L- and D-amino acids, and a number of the enzymes such as alanine, aspartate, glutamate, serine, and phenylalanine racemase have been isolated and their genes cloned from microorganisms. Serine racemase is a unique enzyme discovered in eukaryotes, which requires pyridoxal 5-phosphate (PLP) as a coenzyme [PMID 19249065]. In plants, a number of D-amino acids such as D-alanine, D-aspartate, and D-glutamate were detected in pea seedlings barley grain, blossoms of hops and tobacco leaves.
